Organism: Micromonospora coxensis. Proteins placed by automatic annotation (unreviewed entries).

Member: assimilatory sulfite reductase (ferredoxin) (EC 1.8.7.1). Genes: GA0070614_2472 (A0A1C5I9L5)
  hydrogen sulfide + 6 oxidized [2Fe-2S]-[ferredoxin] + 3 H2O = sulfite + 6 reduced [2Fe-2S]-[ferredoxin] + 7 H(+) [RHEA:23132]

Pathway: nitrate reduction (assimilation) (nitrogen metabolism) in Micromonospora coxensis.
